AGORA2 Lactobacillus delbrueckii subsp delbrueckii DSM 20074: Squalene and cholesterol synthesis
Organism: Lactobacillus delbrueckii subsp delbrueckii DSM 20074
5 reactions and 5 genes.
Reactions are grouped by the subsystem they have in other AGORA2 strains.

1. Hydroxymethylglutaryl CoA synthase, EC 2.3.3.10
   CoA + H+ + Hydroxymethylglutaryl-CoA ⇌ Acetoacetyl-CoA + Acetyl-CoA + H2O  (cytoplasm)
   Genes: Lactobacillus_delbrueckii_subsp_delbrueckii_DSM_20074.RAST.CDS.391
   MetaNetX MNXR100660

2. Mevalonate Kinase (ATP) Cytosol
   ATP + (R)-mevalonate → (R)-5-phosphonatomevalonate(3-) + ADP + H+  (cytoplasm)
   Genes: Lactobacillus_delbrueckii_subsp_delbrueckii_DSM_20074.RAST.CDS.464
   MetaNetX MNXR3507

3. Phosphomevalonate Kinase, Cytosol
   (R)-5-phosphonatomevalonate(3-) + ATP → (R)-5-Diphosphomevalonate + ADP  (cytoplasm)
   Genes: Lactobacillus_delbrueckii_subsp_delbrueckii_DSM_20074.RAST.CDS.461
   MetaNetX MNXR69766

4. Diphosphomevalonate Decarboxylase, Cytosol
   (R)-5-Diphosphomevalonate + ATP → ADP + CO2 + Isopentenyl diphosphate + phosphate  (cytoplasm)
   Genes: Lactobacillus_delbrueckii_subsp_delbrueckii_DSM_20074.RAST.CDS.463
   MetaNetX MNXR68753

5. Isopentenyl-Diphosphate D-Isomerase, EC 5.3.3.2
   Isopentenyl diphosphate ⇌ Dimethylallyl diphosphate  (cytoplasm)
   Genes: Lactobacillus_delbrueckii_subsp_delbrueckii_DSM_20074.RAST.CDS.460
   Rhea 23287; KEGG R01123; MetaNetX MNXR100796